Clearance of seratonin

Organism: Sus scrofa
Source: Reactome R-SSC-380615

Inferred computationally, by protein orthology, from the curated human pathway; names of forms and residue numbers follow that pathway's proteins.

Part of: Neurotransmitter clearance
Contains the pathways:
- Metabolism of serotonin

Steps (the source gives no order):

Step 1. SLC6A4 binds TCAs and SSRIs
Equation: TCAs, SSRIs [extracellular region] + SLC6A4 [plasma membrane] -> SLC6A4:TCAs and SSRIs [plasma membrane]
Where:
  TCAs, SSRIs = any of Endep®, amoxapine, citalopram, clomipramine, dapoxetine, desipramine, desvenlafaxine, dosulepin, doxepin, duloxetine, escitalopram, fluoxetine, U-23000, imipramine, levomilnacipran, lofepramine, milnacipran, BMY-13754, nortriptyline, paroxetine, protriptyline, sertraline, trimipramine, venlafaxine, vilazodone, Lu AA21004
  Endep® = amitriptyline [Guide to Pharmacology:200]
  amoxapine = amoxapine [Guide to Pharmacology:201]
  citalopram = citalopram [Guide to Pharmacology:7547]
  clomipramine = clomipramine [Guide to Pharmacology:2398]
  dapoxetine = dapoxetine [Guide to Pharmacology:7901]
  desipramine = desipramine [Guide to Pharmacology:2399]
  desvenlafaxine = desvenlafaxine [Guide to Pharmacology:7158]
  dosulepin = dosulepin [Guide to Pharmacology:7549]
  doxepin = doxepin [Guide to Pharmacology:1225]
  duloxetine = duloxetine [Guide to Pharmacology:202]
  escitalopram = escitalopram [Guide to Pharmacology:7177]
  fluoxetine = fluoxetine [Guide to Pharmacology:203]
  U-23000 = fluvoxamine [Guide to Pharmacology:7189]
  imipramine = imipramine [Guide to Pharmacology:357]
  levomilnacipran = levomilnacipran [Guide to Pharmacology:7435]
  lofepramine = lofepramine [Guide to Pharmacology:7551]
  milnacipran = milnacipran [Guide to Pharmacology:7436]
  BMY-13754 = nefazodone [Guide to Pharmacology:7247]
  nortriptyline = nortriptyline [Guide to Pharmacology:2404]
  paroxetine = paroxetine [Guide to Pharmacology:4790]
  protriptyline = protriptyline [Guide to Pharmacology:7285]
  sertraline = sertraline [Guide to Pharmacology:4798]
  trimipramine = trimipramine [Guide to Pharmacology:7317]
  venlafaxine = venlafaxine [Guide to Pharmacology:7321]
  vilazodone = vilazodone [Guide to Pharmacology:7427]
  Lu AA21004 = vortioxetine [Guide to Pharmacology:7351]
  SLC6A4:TCAs and SSRIs = complex of TCAs, SSRIs, SLC6A4
Evidence (PubMed): 14552650, 11357798, 1646793, 17690258, 8863842, 24121440

Step 2. SERT mediates serotonin uptake
Equation: 5HT [extracellular region] + Na+ [extracellular region] + Cl- [extracellular region] -> Na+ [cytosol] + 5HT [cytosol] + Cl- [cytosol]
Enzyme or catalyst: SLC6A4 [plasma membrane], serotonin:sodium:chloride symporter activity
Where:
  5HT = serotonin(1+)
Evidence (PubMed): 17726476, 17506858, 7681602
Leads on, in another pathway, to: MAOA:FAD oxidatively deaminates of 5HT (in Metabolism of serotonin)

Participating genes (sub-pathways included) (3): ALDH2, MAOA, SLC6A4